Thiamine diphosphate biosynthesis in Thermus oshimai JL-2

Class: Cofactor biosynthesis. Proteins placed by automatic annotation (unreviewed entries).

Sub-pathway: thiamine phosphate from 4-amino-2-methyl-5-diphosphomethylpyrimidine and 4-methyl-5-(2-phosphoethyl)-thiazole
Step 1 of 1: thiamine phosphate synthase (EC 2.5.1.3). Genes: thiE (Theos_2297, K7QWT2)
  4-methyl-5-(2-phosphooxyethyl)-thiazole + 4-amino-2-methyl-5-(diphosphooxymethyl)pyrimidine + H(+) = thiamine phosphate + diphosphate [RHEA:22328]
  2-[(2R,5Z)-2-carboxy-4-methylthiazol-5(2H)-ylidene]ethyl phosphate + 4-amino-2-methyl-5-(diphosphooxymethyl)pyrimidine + 2 H(+) = thiamine phosphate + CO2 + diphosphate [RHEA:47844]
  2-(2-carboxy-4-methylthiazol-5-yl)ethyl phosphate + 4-amino-2-methyl-5-(diphosphooxymethyl)pyrimidine + 2 H(+) = thiamine phosphate + CO2 + diphosphate [RHEA:47848]

Sub-pathway: thiamine diphosphate from thiamine phosphate
Step 1 of 1: thiamine-phosphate kinase (EC 2.7.4.16). Genes: thiL (Theos_0727, K7RHE9)
  thiamine phosphate + ATP = thiamine diphosphate + ADP [RHEA:15913]

Not placed at a step:
Member: tRNA uracil 4-sulfurtransferase (EC 2.8.1.4). Genes: thiI (Theos_0251, K7R382)
  [ThiI sulfur-carrier protein]-S-sulfanyl-L-cysteine + a uridine in tRNA + 2 reduced [2Fe-2S]-[ferredoxin] + ATP + H(+) = [ThiI sulfur-carrier protein]-L-cysteine + a 4-thiouridine in tRNA + 2 oxidized [2Fe-2S]-[ferredoxin] + AMP + diphosphate [RHEA:24176]
  [ThiS sulfur-carrier protein]-C-terminal Gly-Gly-AMP + S-sulfanyl-L-cysteinyl-[cysteine desulfurase] + AH2 = [ThiS sulfur-carrier protein]-C-terminal-Gly-aminoethanethioate + L-cysteinyl-[cysteine desulfurase] + A + AMP + 2 H(+) [RHEA:43340]
Member: phosphomethylpyrimidine synthase (EC 4.1.99.17). Genes: thiC (Theos_2293, K7RLP1)
  5-amino-1-(5-phospho-beta-D-ribosyl)imidazole + S-adenosyl-L-methionine = 4-amino-2-methyl-5-(phosphooxymethyl)pyrimidine + CO + 5'-deoxyadenosine + formate + L-methionine + 3 H(+) [RHEA:24840]
Member: thiazole synthase (EC 2.8.1.10). Genes: thiG (Theos_2295, K7R8C5)
  [ThiS sulfur-carrier protein]-C-terminal-Gly-aminoethanethioate + 2-iminoacetate + 1-deoxy-D-xylulose 5-phosphate = [ThiS sulfur-carrier protein]-C-terminal Gly-Gly + 2-[(2R,5Z)-2-carboxy-4-methylthiazol-5(2H)-ylidene]ethyl phosphate + 2 H2O + H(+) [RHEA:26297]
